Cyanoamino acid metabolism in Leishmania braziliensis MHOM/BR/75/M2904
Subsystem of Path2Models BMID000000141889, a genome-scale metabolic model of Leishmania braziliensis MHOM/BR/75/M2904. It holds 3 reactions and 6 genes.
The model assigns no subsystems; reactions are grouped by the KEGG pathway of their KEGG reaction, so a group may be only a fragment of its pathway. Arrows are two-way because the pipeline did not curate directions.

- (6R)-5,10-methylenetetrahydrofolate + H2O + glycine <=> L-serine + (6S)-5,6,7,8-tetrahydrofolate in the intracellular. 5,10-Methylenetetrahydrofolate:glycine hydroxymethyltransferase (EC 2.1.2.1), encoded by SHMT-S or SHMT-L or LBRM_35_4040.
- H(+) + diphosphate(3-) + AMP + L-asparagine zwitterion <=> NH4(+) + ATP + L-aspartate(1-) in the intracellular. L-aspartate:ammonia ligase (AMP-forming) (EC 6.3.1.1, 6.3.5.4), encoded by LBRM_26_0840 or LBRM_15_0410 or LBRM_35_4670.
- NH4(+) + L-aspartate(1-) <=> L-asparagine zwitterion + H2O in the intracellular. L-Asparagine amidohydrolase (EC 3.5.1.1, 3.5.1.38, 3.5.5.4), encoded by LBRM_15_0410 or LBRM_35_4670 or LBRM_26_0840.